Organism: Aliiroseovarius halocynthiae. Proteins placed by automatic annotation (unreviewed entries).

Member: 3-hydroxyisobutyrate dehydrogenase (EC 1.1.1.31). Genes: mmsB (FIL88_03595, A0A545SUP1)
  3-hydroxy-2-methylpropanoate + NAD(+) = 2-methyl-3-oxopropanoate + NADH + H(+) [RHEA:17681]

Pathway: L-valine degradation (amino-acid degradation) in Aliiroseovarius halocynthiae.
